Pathway: Purine metabolism - Burkholderia arboris
KEGG pathway bari00230
Organism: Burkholderia arboris (Prokaryotes > Bacteria > Betaproteobacteria > Burkholderia)
Projected from a reference pathway through KEGG orthologs, so not all of it need apply to this organism.
Class: Metabolism > Nucleotide metabolism

[De novo purine biosynthesis, PRPP + glutamine => IMP (module M00048, complete in this genome)]
Step 1: 5-Phospho-alpha-D-ribose 1-diphosphate + L-Glutamine => 5-Phosphoribosylamine. 5-Phosphoribosylamine + Diphosphate + L-Glutamate <=> L-Glutamine + 5-Phospho-alpha-D-ribose 1-diphosphate + H2O (R01072, EC 2.4.2.14). Catalysed by amidophosphoribosyltransferase: purF (NLX30_33425).
Step 2: 5-Phosphoribosylamine => 5'-Phosphoribosylglycinamide. ATP + 5-Phosphoribosylamine + Glycine <=> ADP + Orthophosphate + 5'-Phosphoribosylglycinamide (R04144, EC 6.3.4.13). Catalysed by phosphoribosylamine---glycine ligase: purD (NLX30_13425).
Step 3: 5'-Phosphoribosylglycinamide => 5'-Phosphoribosyl-N-formylglycinamide. 10-Formyltetrahydrofolate + 5'-Phosphoribosylglycinamide <=> Tetrahydrofolate + 5'-Phosphoribosyl-N-formylglycinamide (R04325, EC 2.1.2.2). Catalysed by phosphoribosylglycinamide formyltransferase 1: purN (NLX30_14725). Alternatively: Formate + ATP + 5'-Phosphoribosylglycinamide <=> ADP + Orthophosphate + 5'-Phosphoribosyl-N-formylglycinamide (R06974, EC 6.3.1.21). Catalysed by phosphoribosylglycinamide formyltransferase 2: purT (NLX30_13560).
Step 4: 5'-Phosphoribosyl-N-formylglycinamide => 2-(Formamido)-N1-(5'-phosphoribosyl)acetamidine. ATP + 5'-Phosphoribosyl-N-formylglycinamide + L-Glutamine + H2O <=> ADP + Orthophosphate + 2-(Formamido)-N1-(5'-phosphoribosyl)acetamidine + L-Glutamate (R04463, EC 6.3.5.3). Catalysed by phosphoribosylformylglycinamidine synthase: purL (NLX30_11220).
Step 5: 2-(Formamido)-N1-(5'-phosphoribosyl)acetamidine => Aminoimidazole ribotide. ATP + 2-(Formamido)-N1-(5'-phosphoribosyl)acetamidine <=> ADP + Orthophosphate + Aminoimidazole ribotide (R04208, EC 6.3.3.1). Catalysed by phosphoribosylformylglycinamidine cyclo-ligase: purM (NLX30_03690).
Step 6: Aminoimidazole ribotide => 5-Carboxyamino-1-(5-phospho-D-ribosyl)imidazole. ATP + Aminoimidazole ribotide + HCO3- <=> ADP + Orthophosphate + 5-Carboxyamino-1-(5-phospho-D-ribosyl)imidazole (R07404, EC 6.3.4.18). Catalysed by 5-(carboxyamino)imidazole ribonucleotide synthase: NLX30_15305.
Step 7: 5-Carboxyamino-1-(5-phospho-D-ribosyl)imidazole <=> 1-(5-Phospho-D-ribosyl)-5-amino-4-imidazolecarboxylate (R07405, EC 5.4.99.18). Catalysed by 5-(carboxyamino)imidazole ribonucleotide mutase: purE (NLX30_15310).
Step 8: 1-(5-Phospho-D-ribosyl)-5-amino-4-imidazolecarboxylate <=> 1-(5'-Phosphoribosyl)-5-amino-4-(N-succinocarboxamide)-imidazole. ATP + 1-(5-Phospho-D-ribosyl)-5-amino-4-imidazolecarboxylate + L-Aspartate <=> ADP + Orthophosphate + 1-(5'-Phosphoribosyl)-5-amino-4-(N-succinocarboxamide)-imidazole (R04591, EC 6.3.2.6). Catalysed by phosphoribosylaminoimidazole-succinocarboxamide synthase: NLX30_15315.
Step 9: 1-(5'-Phosphoribosyl)-5-amino-4-(N-succinocarboxamide)-imidazole <=> 1-(5'-Phosphoribosyl)-5-amino-4-imidazolecarboxamide. 1-(5'-Phosphoribosyl)-5-amino-4-(N-succinocarboxamide)-imidazole <=> Fumarate + 1-(5'-Phosphoribosyl)-5-amino-4-imidazolecarboxamide (R04559, EC 4.3.2.2). Catalysed by adenylosuccinate lyase: purB (NLX30_03190).
Step 10: 1-(5'-Phosphoribosyl)-5-amino-4-imidazolecarboxamide => 1-(5'-Phosphoribosyl)-5-formamido-4-imidazolecarboxamide. 10-Formyltetrahydrofolate + 1-(5'-Phosphoribosyl)-5-amino-4-imidazolecarboxamide <=> Tetrahydrofolate + 1-(5'-Phosphoribosyl)-5-formamido-4-imidazolecarboxamide (R04560, EC 2.1.2.3). Catalysed by phosphoribosylaminoimidazolecarboxamide formyltransferase / IMP cyclohydrolase: purH (NLX30_03325).
Step 11: 1-(5'-Phosphoribosyl)-5-formamido-4-imidazolecarboxamide <=> IMP. IMP + H2O <=> 1-(5'-Phosphoribosyl)-5-formamido-4-imidazolecarboxamide (R01127, EC 3.5.4.10). Catalysed by phosphoribosylaminoimidazolecarboxamide formyltransferase / IMP cyclohydrolase: purH.

[Purine degradation, xanthine => urea (module M00546, complete in this genome)]
Step 1: Xanthine => Urate. Xanthine + NAD+ + H2O <=> Urate + NADH + H+ (R02103, EC 1.17.1.4). Catalysed by xanthine dehydrogenase small subunit: xdhA (NLX30_04075); xanthine dehydrogenase large subunit: xdhB (NLX30_04080).
Step 2: Urate => 5-Hydroxyisourate. Urate + NADH + H+ + Oxygen <=> 5-Hydroxyisourate + NAD+ + H2O (R09514, EC 1.14.13.113). Catalysed by FAD-dependent urate hydroxylase: NLX30_19735.
Step 3: 5-Hydroxyisourate => 5-Hydroxy-2-oxo-4-ureido-2,5-dihydro-1H-imidazole-5-carboxylate. 5-Hydroxyisourate + H2O <=> 5-Hydroxy-2-oxo-4-ureido-2,5-dihydro-1H-imidazole-5-carboxylate (R06601, EC 3.5.2.17). Catalysed by 5-hydroxyisourate hydrolase: uraH (NLX30_04530), uraH (NLX30_04535), uraH (NLX30_11450).
Step 4: 5-Hydroxy-2-oxo-4-ureido-2,5-dihydro-1H-imidazole-5-carboxylate => (S)-Allantoin. 5-Hydroxy-2-oxo-4-ureido-2,5-dihydro-1H-imidazole-5-carboxylate <=> (S)-Allantoin + CO2 (R06604, EC 4.1.1.97). Catalysed by 2-oxo-4-hydroxy-4-carboxy-5-ureidoimidazoline decarboxylase: uraD (NLX30_04515), uraD (NLX30_11495).
Step 5: (S)-Allantoin <=> Allantoate. (S)-Allantoin + H2O <=> Allantoate (R02425, EC 3.5.2.5). Catalysed by allantoinase: NLX30_21945; allantoinase: puuE (NLX30_11500).
Step 6: Allantoate <=> Urea. Allantoate + H2O <=> (S)-Ureidoglycolate + Urea (R02422, EC 3.5.3.4). Catalysed by allantoicase: alc (NLX30_03095), alc (NLX30_11490).

[Adenine ribonucleotide degradation, AMP => Urate (module M00958, complete in this genome)]
Step 1: AMP => IMP. Reaction R00181. No gene is listed for this step.
Step 2: IMP => Inosine. IMP + H2O <=> Inosine + Orthophosphate (R01126, EC 3.1.3.5). Catalysed by 5'/3'-nucleotidase: surE (NLX30_10750), surE (NLX30_21500).
Step 3: From the substrate of step 1: AMP => Adenosine. AMP + H2O <=> Adenosine + Orthophosphate (R00183, EC 3.1.3.5). Catalysed by 5'/3'-nucleotidase: surE.
Step 4: Adenosine => Inosine. Adenosine + H2O <=> Inosine + Ammonia (R01560, EC 3.5.4.4). Catalysed by purine-nucleoside/S-methyl-5'-thioadenosine phosphorylase / adenosine deaminase: pgeF (NLX30_10590).
Step 5: Inosine <=> Hypoxanthine. Inosine + Orthophosphate <=> Hypoxanthine + alpha-D-Ribose 1-phosphate (R01863, EC 2.4.2.1). Catalysed by purine-nucleoside/S-methyl-5'-thioadenosine phosphorylase / adenosine deaminase: pgeF; purine/pyrimidine-nucleoside phosphorylase: NLX30_29520.
Step 6: Hypoxanthine => Xanthine. Hypoxanthine + NAD+ + H2O <=> Xanthine + NADH + H+ (R01768, EC 1.17.1.4). Catalysed by xanthine dehydrogenase small subunit: xdhA; xanthine dehydrogenase large subunit: xdhB.
Step 7: Xanthine => Urate. Reaction R02103 (xdhA, xdhB), as in step 1 of module M00546.

[Guanine ribonucleotide biosynthesis, IMP => GDP,GTP (module M00050, complete in this genome)]
Step 1: IMP => Xanthosine 5'-phosphate. IMP + NAD+ + H2O <=> Xanthosine 5'-phosphate + NADH + H+ (R01130, EC 1.1.1.205). Catalysed by IMP dehydrogenase: guaB (NLX30_11625).
Step 2: Xanthosine 5'-phosphate => GMP. ATP + Xanthosine 5'-phosphate + Ammonia <=> AMP + Diphosphate + GMP (R01230, EC 6.3.5.2). Catalysed by GMP synthase (glutamine-hydrolysing): NLX30_00365, guaA (NLX30_11615). Alternatively: ATP + Xanthosine 5'-phosphate + L-Glutamine + H2O <=> AMP + Diphosphate + GMP + L-Glutamate (R01231, EC 6.3.5.2). Catalysed by GMP synthase (glutamine-hydrolysing): NLX30_00365, guaA.
Step 3: GMP <=> GDP. ATP + GMP <=> ADP + GDP (R00332, EC 2.7.4.8). Catalysed by guanylate kinase: gmk (NLX30_04940).
Step 4: GDP <=> GTP. ATP + GDP <=> ADP + GTP (R00330, EC 2.7.4.6). Catalysed by nucleoside-diphosphate kinase: ndk (NLX30_10710).

[Adenine ribonucleotide biosynthesis, IMP => ADP,ATP (module M00049, complete in this genome)]
Step 1: IMP => N6-(1,2-Dicarboxyethyl)-AMP. GTP + IMP + L-Aspartate <=> GDP + Orthophosphate + N6-(1,2-Dicarboxyethyl)-AMP (R01135, EC 6.3.4.4). Catalysed by adenylosuccinate synthase: NLX30_10640, NLX30_34570.
Step 2: N6-(1,2-Dicarboxyethyl)-AMP => AMP. N6-(1,2-Dicarboxyethyl)-AMP <=> Fumarate + AMP (R01083, EC 4.3.2.2). Catalysed by adenylosuccinate lyase: purB.
Step 3: AMP <=> ADP. ATP + AMP <=> 2 ADP (R00127, EC 2.7.4.3). Catalysed by adenylate kinase: adk (NLX30_14925).
Step 4: ADP <=> ATP. ATP + NDP <=> ADP + Nucleoside triphosphate (R00331, EC 2.7.4.6). Catalysed by nucleoside-diphosphate kinase: ndk.

[Deoxyribonucleotide biosynthesis, ADP/GDP/CDP/UDP => dATP/dGTP/dCTP/dUTP (module M00053, complete in this genome)]
Step 1: ADP => dADP. dADP + Thioredoxin disulfide + H2O <=> Thioredoxin + ADP (R02017, EC 1.17.4.1). Catalysed by ribonucleoside-diphosphate reductase alpha chain: NLX30_02830; ribonucleoside-diphosphate reductase beta chain: NLX30_02835.
Step 2: dADP <=> dATP. ATP + dADP <=> ADP + dATP (R01137, EC 2.7.4.6). Catalysed by nucleoside-diphosphate kinase: ndk.
Step 3: New starting compound: GDP => dGDP. dGDP + Thioredoxin disulfide + H2O <=> GDP + Thioredoxin (R02019, EC 1.17.4.1). Catalysed by ribonucleoside-diphosphate reductase alpha chain: NLX30_02830; ribonucleoside-diphosphate reductase beta chain: NLX30_02835.
Step 4: dGDP <=> dGTP. ATP + dGDP <=> ADP + dGTP (R01857, EC 2.7.4.6). Catalysed by nucleoside-diphosphate kinase: ndk.
Step 5: New starting compound: CDP => dCDP. dCDP + Thioredoxin disulfide + H2O <=> Thioredoxin + CDP (R02024, EC 1.17.4.1). Catalysed by ribonucleoside-diphosphate reductase alpha chain: NLX30_02830; ribonucleoside-diphosphate reductase beta chain: NLX30_02835.
Step 6: dCDP => dCTP. ATP + dCDP <=> ADP + dCTP (R02326, EC 2.7.4.6). Catalysed by nucleoside-diphosphate kinase: ndk.
Step 7: New starting compound: UDP => dUDP. dUDP + Thioredoxin disulfide + H2O <=> Thioredoxin + UDP (R02018, EC 1.17.4.1). Catalysed by ribonucleoside-diphosphate reductase alpha chain: NLX30_02830; ribonucleoside-diphosphate reductase beta chain: NLX30_02835.
Step 8: dUDP => dUTP. ATP + dUDP <=> ADP + dUTP (R02331, EC 2.7.4.6). Catalysed by nucleoside-diphosphate kinase: ndk.

[Guanine ribonucleotide degradation, GMP => Urate (module M00959, complete in this genome)]
Step 1: GMP => Guanosine. GMP + H2O <=> Guanosine + Orthophosphate (R01227, EC 3.1.3.5). Catalysed by 5'/3'-nucleotidase: surE.
Step 2: Guanosine <=> Guanine. Guanosine + Orthophosphate <=> Guanine + alpha-D-Ribose 1-phosphate (R02147, EC 2.4.2.1). Catalysed by purine-nucleoside/S-methyl-5'-thioadenosine phosphorylase / adenosine deaminase: pgeF; purine/pyrimidine-nucleoside phosphorylase: NLX30_29520.
Step 3: Guanine => Xanthine. Guanine + H2O <=> Xanthine + Ammonia (R01676, EC 3.5.4.3). Catalysed by guanine deaminase: NLX30_04540, guaD (NLX30_05070).
Step 4: Xanthine => Urate. Reaction R02103 (xdhA, xdhB), as in step 1 of module M00546.

[Further reactions]
  D-Ribose 5-phosphate => 5-Phospho-alpha-D-ribose 1-diphosphate. ATP + D-Ribose 5-phosphate <=> AMP + 5-Phospho-alpha-D-ribose 1-diphosphate (R01049, EC 2.7.6.1). Catalysed by ribose-phosphate pyrophosphokinase: NLX30_16215.
  1-(5'-Phosphoribosyl)-5-amino-4-imidazolecarboxamide <=> 5-Amino-4-imidazolecarboxyamide. 1-(5'-Phosphoribosyl)-5-amino-4-imidazolecarboxamide + Diphosphate <=> 5-Amino-4-imidazolecarboxyamide + 5-Phospho-alpha-D-ribose 1-diphosphate (R04378, EC 2.4.2.7). Catalysed by adenine phosphoribosyltransferase: NLX30_16120.
  AMP => Adenine. AMP + H2O <=> Adenine + D-Ribose 5-phosphate (R00182, EC 3.2.2.4). Catalysed by AMP nucleosidase: NLX30_33985.
  Adenine => Hypoxanthine. Adenine + H2O <=> Hypoxanthine + Ammonia (R01244, EC 3.5.4.2). Catalysed by adenine deaminase: NLX30_30245; adenine deaminase: NLX30_05075.
  Hypoxanthine => IMP. IMP + Diphosphate <=> Hypoxanthine + 5-Phospho-alpha-D-ribose 1-diphosphate (R01132, EC 2.4.2.8). Catalysed by hypoxanthine phosphoribosyltransferase: NLX30_02805.
  dAMP <=> dADP. ATP + dAMP <=> ADP + dADP (R01547, EC 2.7.4.3). Catalysed by adenylate kinase: adk.
  dAMP <=> Deoxyadenosine. dAMP + H2O <=> Deoxyadenosine + Orthophosphate (R02088, EC 3.1.3.5). Catalysed by 5'/3'-nucleotidase: surE.
  AMP <=> Adenine. AMP + Diphosphate <=> Adenine + 5-Phospho-alpha-D-ribose 1-diphosphate (R00190, EC 2.4.2.7). Catalysed by adenine phosphoribosyltransferase: NLX30_16120.
  Adenosine <=> AMP. ATP + Adenosine <=> ADP + AMP (R00185, EC 2.7.1.20). Catalysed by adenosine kinase: NLX30_02855.
  Adenosine <=> Adenine. Adenosine + Orthophosphate <=> Adenine + alpha-D-Ribose 1-phosphate (R01561, EC 2.4.2.1). Catalysed by purine-nucleoside/S-methyl-5'-thioadenosine phosphorylase / adenosine deaminase: pgeF; purine/pyrimidine-nucleoside phosphorylase: NLX30_29520.
  Xanthine => Xanthosine 5'-phosphate. Xanthosine 5'-phosphate + Diphosphate <=> Xanthine + 5-Phospho-alpha-D-ribose 1-diphosphate (R02142, EC 2.4.2.8). Catalysed by hypoxanthine phosphoribosyltransferase: NLX30_02805.
  Xanthosine 5'-phosphate => Xanthosine. Xanthosine 5'-phosphate + H2O <=> Xanthosine + Orthophosphate (R02719, EC 3.1.3.5). Catalysed by 5'/3'-nucleotidase: surE.
  Xanthosine <=> Xanthine. Xanthosine + Orthophosphate <=> Xanthine + alpha-D-Ribose 1-phosphate (R02297, EC 2.4.2.1). Catalysed by purine/pyrimidine-nucleoside phosphorylase: NLX30_29520.
  (S)-Allantoin <=> (R)(-)-Allantoin (R03925, EC 5.1.99.3). Catalysed by allantoin racemase: NLX30_11505, NLX30_33030.
  (S)-Ureidoglycine => (S)-Ureidoglycolate. (S)-Ureidoglycine + H2O <=> (S)-Ureidoglycolate + Ammonia (R05554, EC 3.5.3.26). Catalysed by (S)-ureidoglycine aminohydrolase: NLX30_24010.
  (S)-Ureidoglycolate <=> Urea + Glyoxylate. (S)-Ureidoglycolate <=> Glyoxylate + Urea (R00776, EC 4.3.2.3). Catalysed by ureidoglycolate lyase: NLX30_03100, NLX30_11485.
  Urea => HCO3- + Ammonia. Urea + 2 H2O <=> HCO3- + 2 Ammonia (R13420, EC 3.5.1.5). Catalysed by urease subunit alpha: ureC (NLX30_04430); urease subunit beta: NLX30_04435; urease subunit gamma: ureA (NLX30_04440).
  P1,P4-Bis(5'-adenosyl)tetraphosphate => ADP. P1,P4-Bis(5'-adenosyl)tetraphosphate + H2O <=> 2 ADP (R00125, EC 3.6.1.41). Catalysed by bis(5'-nucleosyl)-tetraphosphatase (symmetrical): NLX30_04290.
  3',5'-Cyclic AMP => AMP. 3',5'-Cyclic AMP + H2O <=> AMP (R00191, EC 3.1.4.53). Catalysed by 3',5'-cyclic-AMP phosphodiesterase: NLX30_06260.
  Guanine => GMP. GMP + Diphosphate <=> Guanine + 5-Phospho-alpha-D-ribose 1-diphosphate (R01229, EC 2.4.2.8). Catalysed by hypoxanthine phosphoribosyltransferase: NLX30_02805.
  dGTP => dGMP. dGTP + H2O <=> dGMP + Diphosphate (R01855, EC 3.6.1.-). Catalysed by XTP/dITP diphosphohydrolase: rdgB (NLX30_04925).
  dGMP <=> Deoxyguanosine. dGMP + H2O <=> Deoxyguanosine + Orthophosphate (R01968, EC 3.1.3.5). Catalysed by 5'/3'-nucleotidase: surE.
  dGMP <=> dGDP. ATP + dGMP <=> ADP + dGDP (R02090, EC 2.7.4.8). Catalysed by guanylate kinase: gmk.
  N6-Succino-2-amino-2'-deoxyadenylate => dZMP. N6-Succino-2-amino-2'-deoxyadenylate <=> dZMP + Fumarate (R12851, EC 4.3.2.2). Catalysed by adenylosuccinate lyase: purB.
  dZMP => dZDP. dZMP + ATP <=> dZDP + ADP (R12852, EC 2.7.4.8). Catalysed by guanylate kinase: gmk.
  dZDP => dZTP. dZDP + ATP <=> dZTP + ADP (R12853, EC 2.7.4.6). Catalysed by nucleoside-diphosphate kinase: ndk.
  dGTP => Deoxyguanosine. dGTP + H2O <=> Deoxyguanosine + Triphosphate (R01856, EC 3.1.5.1). Catalysed by dGTPase: NLX30_01810.
  GTP => Guanosine 3'-diphosphate 5'-triphosphate. ATP + GTP <=> AMP + Guanosine 3'-diphosphate 5'-triphosphate (R00429, EC 2.7.6.5). Catalysed by GTP pyrophosphokinase: NLX30_07900; GTP diphosphokinase / guanosine-3',5'-bis(diphosphate) 3'-diphosphatase: NLX30_04950, NLX30_34430.
  Guanosine 3'-diphosphate 5'-triphosphate <=> Guanosine 3',5'-bis(diphosphate). Guanosine 3'-diphosphate 5'-triphosphate + H2O <=> Guanosine 3',5'-bis(diphosphate) + Orthophosphate (R03409, EC 3.6.1.11, 3.6.1.40). Catalysed by exopolyphosphatase / guanosine-5'-triphosphate,3'-diphosphate pyrophosphatase: ppx (NLX30_06745).
  Guanosine 3',5'-bis(diphosphate) <=> GDP. Guanosine 3',5'-bis(diphosphate) + H2O <=> GDP + Diphosphate (R00336, EC 3.1.7.2). Catalysed by GTP diphosphokinase / guanosine-3',5'-bis(diphosphate) 3'-diphosphatase: NLX30_04950, NLX30_34430.
  IDP <=> ITP. ATP + IDP <=> ADP + ITP (R00722, EC 2.7.4.6). Catalysed by nucleoside-diphosphate kinase: ndk.
  ITP => IMP. ITP + H2O <=> IMP + Diphosphate (R00720, EC 3.6.1.66). Catalysed by XTP/dITP diphosphohydrolase: rdgB.
  ADP-ribose => D-Ribose 5-phosphate. ADP-ribose + H2O <=> AMP + D-Ribose 5-phosphate (R01054, EC 3.6.1.13, 3.6.1.-). Catalysed by ADP-ribose diphosphatase: NLX30_13120.
  alpha-D-Ribose 1-phosphate <=> D-Ribose 5-phosphate (R01057, EC 5.4.2.2). Catalysed by phosphomannomutase / phosphoglucomutase: NLX30_04395.
  XTP => Xanthosine 5'-phosphate. XTP + H2O <=> Xanthosine 5'-phosphate + Diphosphate (R02720, EC 3.6.1.66). Catalysed by XTP/dITP diphosphohydrolase: rdgB.
  dIDP <=> dITP. ATP + dIDP <=> ADP + dITP (R03530, EC 2.7.4.6). Catalysed by nucleoside-diphosphate kinase: ndk.
  dITP => 2'-Deoxyinosine 5'-phosphate. dITP + H2O <=> 2'-Deoxyinosine 5'-phosphate + Diphosphate (R03531, EC 3.6.1.66). Catalysed by XTP/dITP diphosphohydrolase: rdgB.
  2',3'-Cyclic AMP => 3'-AMP. 2',3'-Cyclic AMP + H2O <=> 3'-AMP (R03537, EC 3.1.4.16). Catalysed by 2',3'-cyclic-nucleotide 2'-phosphodiesterase / 3'-nucleotidase: NLX30_16720.
  3'-AMP => Adenosine. 3'-AMP + H2O <=> Adenosine + Orthophosphate (R01562, EC 3.1.3.6). Catalysed by 2',3'-cyclic-nucleotide 2'-phosphodiesterase / 3'-nucleotidase: NLX30_16720; 5'/3'-nucleotidase: surE.
  2',3'-Cyclic GMP => Guanosine 3'-phosphate. 2',3'-Cyclic GMP + H2O <=> Guanosine 3'-phosphate (R05135, EC 3.1.4.16). Catalysed by 2',3'-cyclic-nucleotide 2'-phosphodiesterase / 3'-nucleotidase: NLX30_16720.
  Guanosine 3'-phosphate => Guanosine. Guanosine 3'-phosphate + H2O <=> Guanosine + Orthophosphate (R02148, EC 3.1.3.6). Catalysed by 2',3'-cyclic-nucleotide 2'-phosphodiesterase / 3'-nucleotidase: NLX30_16720; 5'/3'-nucleotidase: surE.
  Sulfate => Adenylyl sulfate. ATP + Sulfate <=> Diphosphate + Adenylyl sulfate (R00529, EC 2.7.7.4). Catalysed by bifunctional enzyme CysN/CysC: cysN (NLX30_12750); sulfate adenylyltransferase subunit 1: NLX30_14535; sulfate adenylyltransferase subunit 2: cysD (NLX30_12745), cysD (NLX30_14540).
  Adenylyl sulfate => 3'-Phosphoadenylyl sulfate. ATP + Adenylyl sulfate <=> ADP + 3'-Phosphoadenylyl sulfate (R00509, EC 2.7.1.25). Catalysed by adenylylsulfate kinase: cysC (NLX30_12630); bifunctional enzyme CysN/CysC: cysN.

[Modules complete in this genome]
  De novo purine biosynthesis, PRPP + glutamine => IMP (M00048)
  Adenine ribonucleotide biosynthesis, IMP => ADP,ATP (M00049)
  Guanine ribonucleotide biosynthesis, IMP => GDP,GTP (M00050)
  Deoxyribonucleotide biosynthesis, ADP/GDP/CDP/UDP => dATP/dGTP/dCTP/dUTP (M00053)
  PRPP biosynthesis, ribose-5P => PRPP (M00005)
  Purine degradation, xanthine => urea (M00546)
  Guanine ribonucleotide degradation, GMP => Urate (M00959)
  Adenine ribonucleotide degradation, AMP => Urate (M00958)
